Chorismate biosynthesis in Clostridium thermopalmarium DSM 5974

Class: Metabolic intermediate biosynthesis. Proteins placed by automatic annotation (unreviewed entries).

Sub-pathway: chorismate from D-erythrose 4-phosphate and phosphoenolpyruvate
Step 2 of 7: 3-dehydroquinate synthase (EC 4.2.3.4). Genes: aroB (CPAL_14410, A0A2T0AS38)
  7-phospho-2-dehydro-3-deoxy-D-arabino-heptonate = 3-dehydroquinate + phosphate [RHEA:21968]
Step 3 of 7: 3-dehydroquinate dehydratase (EC 4.2.1.10). Genes: aroQ (CPAL_14350, A0A2T0AS13)
  3-dehydroquinate = 3-dehydroshikimate + H2O [RHEA:21096]
Step 4 of 7: shikimate dehydrogenase (NADP(+)) (EC 1.1.1.25). Genes: aroE (CPAL_14370, A0A2T0AS56)
  shikimate + NADP(+) = 3-dehydroshikimate + NADPH + H(+) [RHEA:17737]
Step 5 of 7: shikimate kinase (EC 2.7.1.71). Genes: aroK (CPAL_14360, A0A2T0AS05)
  shikimate + ATP = 3-phosphoshikimate + ADP + H(+) [RHEA:13121]
Step 6 of 7: 3-phosphoshikimate 1-carboxyvinyltransferase (EC 2.5.1.19). Genes: aroA (CPAL_14400, A0A2T0AS09)
  3-phosphoshikimate + phosphoenolpyruvate = 5-O-(1-carboxyvinyl)-3-phosphoshikimate + phosphate [RHEA:21256]
Step 7 of 7: chorismate synthase (EC 4.2.3.5). Genes: aroC (CPAL_14390, A0A2T0ASF1)
  5-O-(1-carboxyvinyl)-3-phosphoshikimate = chorismate + phosphate [RHEA:21020]
